Streptococcus dysgalactiae subsp. equisimilis MGCS35642

Carbohydrate-active enzymes of this genome, by CAZy family (locus or protein name [GenBank protein]).
Taxonomy ID: 119602
Lineage: cellular organisms; Bacteria; Bacillati; Bacillota; Bacilli; Lactobacillales; Streptococcaceae; Streptococcus; Streptococcus dysgalactiae group; Streptococcus dysgalactiae
Glycoside Hydrolases (GH) in 33 proteins; GlycosylTransferases (GT) in 16 proteins; Polysaccharide Lyases (PL) in 2 proteins; Carbohydrate Esterases (CE) in 2 proteins; Carbohydrate-Binding Modules (CBM) in 8 proteins

GH1
  ABVA21_03160 [XHX42754.1]
  ABVA21_07930 [XHX41746.1]
  ABVA21_06620 [XHX41494.1]
GH2
  ABVA21_07880 [XHX41736.1]
  ABVA21_07010 (UidA) [XHX41568.1]
GH3
  ABVA21_06975 [XHX41561.1]
GH13
  ABVA21_01835 [XHX42515.1]
  ABVA21_10115 (TreC) [XHX42141.1]
  ABVA21_01310 (DexB) [XHX42426.1]
  ABVA21_09170 [XHX41968.1]
  ABVA21_02980 [XHX42721.1]
GH23
  ABVA21_04975 [XHX43097.1]
GH25
  ABVA21_03330 [XHX42788.1]
GH32
  ABVA21_09035 [XHX41941.1]
GH35
  ABVA21_03630 [XHX42844.1]
GH38
  ABVA21_07950 [XHX41750.1]
GH73
  ABVA21_08830 [XHX41904.1]
  ABVA21_04300 [XHX42972.1]
  ABVA21_04295 [XHX42971.1]
GH77
  ABVA21_06480 (MalQ) [XHX41468.1]
GH84
  ABVA21_07935 [XHX41747.1]
GH88
  ABVA21_03480 [XHX42816.1]
GH92
  ABVA21_07920 [XHX41744.1]
GH125
  ABVA21_07945 [XHX41749.1]
GH170
  ABVA21_06610 (fragment) [XHX43220.1]
GHnc
  ABVA21_08995 [XHX41933.1]
  ABVA21_01575 [XHX42476.1]
  ABVA21_05070 [XHX43114.1]
  ABVA21_10510 [XHX42212.1]
GT2
  ABVA21_02950 [XHX42716.1]
  ABVA21_04010 [XHX42914.1]
  ABVA21_04020 [XHX42916.1]
  ABVA21_03995 [XHX42911.1]
GT4
  ABVA21_04035 [XHX42919.1]
  ABVA21_03990 (Cps2T) [XHX42910.1]
  ABVA21_02990 [XHX42723.1]
  ABVA21_02985 [XHX42722.1]
GT5
  ABVA21_03835 (GlgA) [XHX42882.1]
GT28
  ABVA21_07525 [XHX41670.1]
GT35
  ABVA21_06475 (GlgP) [XHX41467.1]
GT51
  ABVA21_09965 (Pbp2A) [XHX42114.1]
  ABVA21_08230 (Pbp1A) [XHX41791.1]
  ABVA21_00765 (Pbp1B) [XHX42327.1]
GT119
  ABVA21_03715 [XHX42859.1]
  ABVA21_03365 [XHX42795.1]
PL12
  ABVA21_03460 [XHX42812.1]
CE4
  ABVA21_07080 [XHX41582.1]
CE9
  ABVA21_08480 (NagA) [XHX41838.1]
CBM34+GH13
  ABVA21_06530 [XHX41478.1]
CBM41+CBM41+CBM48+GH13
  ABVA21_01315 [XHX42427.1]
CBM41+CBM48+GH13
  ABVA21_03815 (PulA) [XHX43207.1]
CBM48+GH13
  ABVA21_03820 (GlgB) [XHX42879.1]
CBM50
  ABVA21_02720 [XHX42679.1]
CBM70+PL8
  ABVA21_03510 [XHX42822.1]